One subsystem of EMBL GEMs Sedimenticola thiotaurini SIP G1, a genome-scale metabolic model of Sedimenticola thiotaurini SIP G1: 6 reactions and 3 genes.
The model file names no subsystems; reactions are grouped by the subsystem or pathway that their identifiers have in BiGG, VMH, KEGG or MetaCyc, so a group may be only a fragment of its pathway.

- Acetyl-CoA + Decanoyl CoA ⇌ 3-Oxododecanoyl-CoA + CoA in the cytosol. Acetyl CoA C acyltransferase  decanoyl CoA (EC 2.3.1.16), encoded by WP_046858272.1.
- Acetyl-CoA + Dodecanoyl CoA n C120CoA ⇌ 3-Oxotetradecanoyl-CoA + CoA in the cytosol. Acetyl CoA C acyltransferase  dodecanoyl CoA, encoded by WP_046858272.1.
- O2 + 2 2-Methylbutanoyl-CoA → 2 H2O + 2 Trans-2-Methylbut-2-enoyl-CoA in the cytosol. Acyl CoA dehydrogenase  2 methylbutnoyl CoA (EC 1.3.99.2), encoded by WP_082117089.1.
- NAD+ + Decanoyl CoA ⇌ Trans-Dec-2-enoyl-CoA + H+ + NADH in the cytosol. Acyl CoA dehydrogenase  decanoyl CoA (EC 1.1.1, 1.3.99.3), encoded by WP_082117089.1.
- NAD+ + Dodecanoyl CoA n C120CoA ⇌ H+ + NADH + Trans Dodec 2 enoyl CoA in the cytosol. Acyl CoA dehydrogenase  dodecanoyl CoA, encoded by WP_082117089.1.
- NAD+ + 3-Hydroxy-2-methylpropanoate → H+ + NADH + S Methylmalonate semialdehyde in the cytosol. 3 hydroxyacyl CoA dehydrogenase, encoded by WP_046858273.1.

Subsystem: Lipids